pyruvate fermentation to lactate

Organism: Brassica rapa FPsc
Source: Brapa_FPscCyc table of 20180702 (computationally predicted pathway/genome database)

Reaction steps:
1. pyruvate + NADH + H+ <=> (S)-lactate + NAD+ (EC 1.1.1.27; L-LACTATE-DEHYDROGENASE-RXN)
   enzyme: L-lactate dehydrogenase, encoded by Brara.A01823, Brara.C04543

Genes (2): Brara.A01823, Brara.C04543

Identifier: PWY-5481
Synonyms: pyruvic acid fermentation to L-lactic acid
Pathway class: Pyruvate Fermentation to Lactate
Evidence in the reference record: computational

Summary (from the reference record of this pathway):
Pyruvate, the final product of glycolysis, is often converted to lactate in the absence of oxygen. The reaction helps the organism alleviate excess of reducing power in the form of NADH. The enzyme catalyzing this reaction, lactate dehydrogenase, is found in most organisms, including both prokaryotes and eukaryotes. Although there is evidence for protein with similarity to lactate dehydrogenase in Arabidopsis, the biochemical activity and biological importance of this enzyme has not been characterized in this species. But, there is evidence that lactose dehydrogenase transcripts are up-regulated in other plant species, such as tomato, under anoxic conditions. An accompanying rise in lactate dehydrogenase activity occurs under these conditions [PMID 9426593]. pyruvate, the final product of glycolysis, is often converted to lactate in the absence of oxygen. The reaction helps the organism alleviate excess of reducing power in the form of NADH. The enzyme catalyzing this reaction, lactate dehydrogenase, is found in most organisms, including both prokaryotes and eukaryotes.
